L-threonine biosynthesis in Stappia indica

Class: Amino-acid biosynthesis. Proteins placed by automatic annotation (unreviewed entries).

Sub-pathway: L-threonine from L-aspartate
Step 1 of 5: aspartate kinase (EC 2.7.2.4). Genes: SAMN05421512_11657 (A0A285TWU6)
  L-aspartate + ATP = 4-phospho-L-aspartate + ADP [RHEA:23776]
Step 2 of 5: aspartate-semialdehyde dehydrogenase (EC 1.2.1.11). Genes: asd (SAMN05421512_103246, A0A285S0V2)
  L-aspartate 4-semialdehyde + phosphate + NADP(+) = 4-phospho-L-aspartate + NADPH + H(+) [RHEA:24284]
Step 4 of 5: homoserine kinase (EC 2.7.1.39). Genes: thrB (SAMN05421512_10680, A0A285SP59)
  L-homoserine + ATP = O-phospho-L-homoserine + ADP + H(+) [RHEA:13985]
Step 5 of 5: threonine synthase (EC 4.2.3.1). Genes: SAMN05421512_10673 (A0A285SP84)
  O-phospho-L-homoserine + H2O = L-threonine + phosphate [RHEA:10840]

Not placed at a step:
Other members. Genes: SAMN05421512_104250 (A0A285S867)
